# Ubiquinone and other terpenoid-quinone biosynthesis - Pantoea sp. At-9b
KEGG pathway pao00130
Organism: Pantoea sp. At-9b (Prokaryotes > Bacteria > Enterobacteria > Pantoea)
Projected from a reference pathway through KEGG orthologs, so not all of it need apply to this organism.
Class: Metabolism > Metabolism of cofactors and vitamins

Ubiquinone (UQ), also called coenzyme Q, and plastoquinone (PQ) are electron carriers in oxidative phosphorylation and photosynthesis, respectively. The quinoid nucleus of ubiquinone is derived from the shikimate pathway; 4-hydroxybenzoate is directly formed from chorismate in bacteria, while it can be formed from either chorismate or tyrosine in yeast. The following biosynthesis of terpenoid moiety involves reactions of prenylation, decarboxylation, and three hydroxylations alternating with three methylations. The order of these reactions are somewhat different between bacteria and yeast. Phylloquinone (vitamin K1), menaquinone (vitamin K2), and tocopherol (vitamin E) are fat-soluble vitamins. Phylloquinone is a compound present in all photosynthetic plants serving as a cofactor for photosystem I-mediated electron transport. Menaquinone is an obligatory component of the electron-transfer pathway in bacteria.

## Ubiquinone biosynthesis, prokaryotes, chorismate (+ polyprenyl-PP) => ubiquinol (module M00117, complete in this genome)
1. Chorismate <=> 4-Hydroxybenzoate. 4-Hydroxybenzoate + Pyruvate <=> Chorismate (R01302, EC 4.1.3.40). Catalysed by chorismate lyase: Pat9b_0287.
2. 4-Hydroxybenzoate + all-trans-Polyprenyl diphosphate => 4-Hydroxy-3-polyprenylbenzoate. all-trans-Polyprenyl diphosphate + 4-Hydroxybenzoate <=> 4-Hydroxy-3-polyprenylbenzoate + Diphosphate (R05000, EC 2.5.1.39). Catalysed by 4-hydroxybenzoate polyprenyltransferase: Pat9b_0288.
3. 4-Hydroxy-3-polyprenylbenzoate => 2-Polyprenylphenol. 2-Polyprenylphenol + CO2 <=> 4-Hydroxy-3-polyprenylbenzoate (R04985, EC 4.1.1.98). Catalysed by 4-hydroxy-3-polyprenylbenzoate decarboxylase: Pat9b_0191; flavin prenyltransferase: Pat9b_2426, Pat9b_2754, Pat9b_3258, Pat9b_5259.
4. 2-Polyprenylphenol => 2-Polyprenyl-6-hydroxyphenol. 2-Polyprenylphenol + NADPH + H+ + Oxygen <=> 2-Polyprenyl-6-hydroxyphenol + NADP+ + H2O (R08768, EC 1.14.13.240). Catalysed by 2-polyprenylphenol 6-hydroxylase: Pat9b_3186.
5. 2-Polyprenyl-6-hydroxyphenol => 2-Polyprenyl-6-methoxyphenol. 2-Polyprenyl-6-hydroxyphenol + S-Adenosyl-L-methionine <=> 2-Polyprenyl-6-methoxyphenol + S-Adenosyl-L-homocysteine (R08769, EC 2.1.1.222). Catalysed by 2-polyprenyl-6-hydroxyphenyl methylase / 3-demethylubiquinone-9 3-methyltransferase: Pat9b_2701.
6. 2-Polyprenyl-6-methoxyphenol => 2-Methoxy-6-all-trans-polyprenyl-1,4-benzoquinol. 2-Polyprenyl-6-methoxyphenol + Oxygen <=> 2-Methoxy-6-all-trans-polyprenyl-1,4-benzoquinol + H2O (R12658, EC 1.14.13.-). Catalysed by 2-octaprenyl-6-methoxyphenol hydroxylase: Pat9b_3187.
7. 2-Methoxy-6-all-trans-polyprenyl-1,4-benzoquinol => 5-Methoxy-2-methyl-3-(all-trans-polyprenyl)benzene-1,4-diol. S-Adenosyl-L-methionine + 2-Methoxy-6-all-trans-polyprenyl-1,4-benzoquinol <=> S-Adenosyl-L-homocysteine + 5-Methoxy-2-methyl-3-(all-trans-polyprenyl)benzene-1,4-diol (R09737, EC 2.1.1.201). Catalysed by demethylmenaquinone methyltransferase / 2-methoxy-6-polyprenyl-1,4-benzoquinol methylase: Pat9b_0182.
8. 5-Methoxy-2-methyl-3-(all-trans-polyprenyl)benzene-1,4-diol => 3-Demethylubiquinol. 5-Methoxy-2-methyl-3-(all-trans-polyprenyl)benzene-1,4-diol + Reduced acceptor + Oxygen <=> 3-Demethylubiquinol + Acceptor + H2O (R12067, EC 1.14.99.60). Catalysed by 3-demethoxyubiquinol 3-hydroxylase: Pat9b_1083.
9. 3-Demethylubiquinol => Ubiquinol. S-Adenosyl-L-methionine + 3-Demethylubiquinol <=> S-Adenosyl-L-homocysteine + Ubiquinol (R12657, EC 2.1.1.64). Catalysed by 2-polyprenyl-6-hydroxyphenyl methylase / 3-demethylubiquinone-9 3-methyltransferase: Pat9b_2701.

## Ubiquinone biosynthesis, O2-independent, prokaryotes, chorismate (+ polyprenyl-PP) => ubiquinol (module M00989, complete in this genome)
1. Chorismate <=> 4-Hydroxybenzoate. Reaction R01302 (Pat9b_0287), as in step 1 of module M00117.
2. 4-Hydroxybenzoate + all-trans-Polyprenyl diphosphate => 4-Hydroxy-3-polyprenylbenzoate. Reaction R05000 (Pat9b_0288), as in step 2 of module M00117.
3. 4-Hydroxy-3-polyprenylbenzoate => 2-Polyprenylphenol. Reaction R04985 (Pat9b_0191, Pat9b_2426, Pat9b_2754, Pat9b_3258, Pat9b_5259), as in step 3 of module M00117.
4. 2-Polyprenylphenol => 2-Polyprenyl-6-hydroxyphenol. 2-Polyprenylphenol + Prephenate + Acceptor <=> 2-Polyprenyl-6-hydroxyphenol + Phenylpyruvate + CO2 + Reduced acceptor (R13439, EC 1.97.1.15). Catalysed by 2-(all-trans-polyprenyl)phenol 6-hydroxylase (prephenate) UbiU: Pat9b_0519; 2-(all-trans-polyprenyl)phenol 6-hydroxylase (prephenate) UbiV: Pat9b_0518.
5. 2-Polyprenyl-6-hydroxyphenol => 2-Polyprenyl-6-methoxyphenol. Reaction R08769 (Pat9b_2701), as in step 5 of module M00117.
6. 2-Polyprenyl-6-methoxyphenol => 2-Methoxy-6-all-trans-polyprenyl-1,4-benzoquinol. 2-Polyprenyl-6-methoxyphenol + Prephenate + Acceptor <=> 2-Methoxy-6-all-trans-polyprenyl-1,4-benzoquinol + Phenylpyruvate + CO2 + Reduced acceptor (R13440, EC 1.97.1.15). Catalysed by 2-(all-trans-polyprenyl)phenol 6-hydroxylase (prephenate) UbiU: Pat9b_0519; 2-(all-trans-polyprenyl)phenol 6-hydroxylase (prephenate) UbiV: Pat9b_0518.
7. 2-Methoxy-6-all-trans-polyprenyl-1,4-benzoquinol => 5-Methoxy-2-methyl-3-(all-trans-polyprenyl)benzene-1,4-diol. Reaction R09737 (Pat9b_0182), as in step 7 of module M00117.
8. 5-Methoxy-2-methyl-3-(all-trans-polyprenyl)benzene-1,4-diol => 3-Demethylubiquinol. 5-Methoxy-2-methyl-3-(all-trans-polyprenyl)benzene-1,4-diol + Prephenate + Acceptor <=> 3-Demethylubiquinol + Phenylpyruvate + CO2 + Reduced acceptor (R13441, EC 1.97.1.15). Catalysed by 2-(all-trans-polyprenyl)phenol 6-hydroxylase (prephenate) UbiU: Pat9b_0519; 2-(all-trans-polyprenyl)phenol 6-hydroxylase (prephenate) UbiV: Pat9b_0518.
9. 3-Demethylubiquinol => Ubiquinol. Reaction R12657 (Pat9b_2701), as in step 9 of module M00117.

## Further reactions
  Chorismate <=> Isochorismate (R01717, EC 5.4.4.2). Catalysed by isochorismate synthase: Pat9b_0485.
  1,4-Dihydroxy-2-naphthoyl-CoA => 1,4-Dihydroxy-2-naphthoate. 1,4-Dihydroxy-2-naphthoyl-CoA + H2O <=> 1,4-Dihydroxy-2-naphthoate + CoA (R07262, EC 3.1.2.28). Catalysed by 1,4-dihydroxy-2-naphthoyl-CoA hydrolase: Pat9b_0481.
  Demethylmenaquinol => Menaquinol. Demethylmenaquinol + S-Adenosyl-L-methionine <=> Menaquinol + S-Adenosyl-L-homocysteine (R09736, EC 2.1.1.163). Catalysed by demethylmenaquinone methyltransferase / 2-methoxy-6-polyprenyl-1,4-benzoquinol methylase: Pat9b_0182.
  Phylloquinone => Phylloquinol. Phylloquinone + NADH + H+ <=> Phylloquinol + NAD+ (R03816, EC 1.6.5.2). Catalysed by NAD(P)H dehydrogenase (quinone): Pat9b_0552, Pat9b_4108, Pat9b_4913; NAD(P)H dehydrogenase (quinone): Pat9b_1387; NAD(P)H dehydrogenase (quinone): Pat9b_3275.
  Links 2-Polyprenyl-3-methyl-6-methoxy-1,4-benzoquinone and 2-Polyprenyl-3-methyl-5-hydroxy-6-methoxy-1,4-benzoquinone. 2-Polyprenyl-3-methyl-6-methoxy-1,4-benzoquinone + Reduced acceptor + Oxygen <=> 2-Polyprenyl-3-methyl-5-hydroxy-6-methoxy-1,4-benzoquinone + Acceptor + H2O (R08775, EC 1.14.13.-). Catalysed by 3-demethoxyubiquinol 3-hydroxylase: Pat9b_1083.
  Menaquinone => Menaquinol. Menaquinone + H+ + NADH <=> Menaquinol + NAD+ (R02964, EC 1.6.5.2). Catalysed by NAD(P)H dehydrogenase (quinone): Pat9b_0552, Pat9b_4108, Pat9b_4913; NAD(P)H dehydrogenase (quinone): Pat9b_1387; NAD(P)H dehydrogenase (quinone): Pat9b_3275.
  2-Polyprenyl-6-methoxyphenol + Oxygen <=> 2-Polyprenyl-6-methoxy-1,4-benzoquinone + H2O (R08773, EC 1.14.13.-). Catalysed by 2-octaprenyl-6-methoxyphenol hydroxylase: Pat9b_3187.
  2-Polyprenyl-6-methoxy-1,4-benzoquinone + S-Adenosyl-L-methionine <=> 2-Polyprenyl-3-methyl-6-methoxy-1,4-benzoquinone + S-Adenosyl-L-homocysteine (R08774). Catalysed by demethylmenaquinone methyltransferase / 2-methoxy-6-polyprenyl-1,4-benzoquinol methylase: Pat9b_0182.

## Other genes on the map
  Pat9b_0520: Sterol-binding domain protein [K24843]

## Modules complete in this genome
  Ubiquinone biosynthesis, prokaryotes, chorismate (+ polyprenyl-PP) => ubiquinol (M00117)
  Ubiquinone biosynthesis, O2-independent, prokaryotes, chorismate (+ polyprenyl-PP) => ubiquinol (M00989)
